EMBL GEMs Acinetobacter brisouii CIP 110357: Nucleotides
Organism: Acinetobacter brisouii CIP 110357
3 reactions and 3 genes.
The model file names no subsystems; reactions are grouped by the subsystem or pathway that their identifiers have in BiGG, VMH, KEGG or MetaCyc, so a group may be only a fragment of its pathway.

reaction | equation | compartment | EC | gene rule | PMID
CPK1: Adenylate kinase | CMP + CTP ⇌ 2 CDP | cytosol | - | adk | -
CYTK2_1: Adenylate kinase | CTP + DCMP ⇌ CDP + DCDP | cytosol | - | adk | -
SADT: Sulfate adenylyltransferase | ATP + H+ + Sulfate → Adenosine 5'-phosphosulfate + Diphosphate | cytosol | 2.7.7.4 | cysD and cysN | -